(R)-mevalonate biosynthesis in Aleadryas rufinucha

Class: Metabolic intermediate biosynthesis. Proteins placed by automatic annotation (unreviewed entries).

Sub-pathway: (R)-mevalonate from acetyl-CoA
Step 2 of 3: hydroxymethylglutaryl-CoA synthase (EC 2.3.3.10). Genes: Hmgcs2 (ALERUF_R08229, A0A7K8HAC3), Hmgcs1 (ALERUF_R00636, A0A7K8I4C7)
  acetoacetyl-CoA + acetyl-CoA + H2O = (3S)-3-hydroxy-3-methylglutaryl-CoA + CoA + H(+) [RHEA:10188]
Step 3 of 3: hydroxymethylglutaryl-CoA reductase (NADPH) (EC 1.1.1.34). Genes: Hmgcr (ALERUF_R06419, A0A7K8I8V6)
  (R)-mevalonate + 2 NADP(+) + CoA = (3S)-3-hydroxy-3-methylglutaryl-CoA + 2 NADPH + 2 H(+) [RHEA:15989]
